Pyruvate oxidation in Lacticaseibacillus rhamnosus GG ATCC 53103

Genome GCF_000011045.1 (Bacilli); 4 of 10 orthologous groups present.

- AcoB, Pyruvate/2-oxoglutarate/acetoin dehydrogenase complex, dehydrogenase (E1) component, beta subunit (COG0022; EC 1.2.4.1): LRHM_RS06310 (WP_005685623.1, 325 aa)
- AceF, Pyruvate/2-oxoglutarate dehydrogenase complex, dihydrolipoamide acyltransferase (E2) component (COG0508; EC 2.3.1.12): LRHM_RS06315 (WP_014569608.1, 441 aa)
- AcoA, TPP-dependent pyruvate or acetoin dehydrogenase subunit alpha (COG1071; EC 1.2.4.1): LRHM_RS06305 (WP_005685622.1, 370 aa)
- PflD, Pyruvate-formate lyase (COG1882; EC 2.3.1.54): LRHM_RS06790 (WP_005687528.1, 753 aa)
Not found in this genome: PorA (COG0674), PorB (COG1013), PorG (COG1014), PorD (COG1144), AceE (COG2609), PDC1 (COG3961)
